mucinous cystadenocarcinoma
Mus musculus, Rat Genome Database disease ontology annotations

A cystadenocarcinoma that derives from epithelial cells originating in glandular tissue, with a capsulated structure and mucus-producing cells.

Identifier: DOID:3603
Synonyms: mucinous cystadenocarcinomas; pseudomucinous cystadenocarcinoma
Parent terms: is a cystadenocarcinoma
Evidence codes: ISO sequence orthology

Genes annotated directly (2):
- Sgk1 (serum/glucocorticoid regulated kinase 1): ISO PMID:11994539
- Lhcgr (luteinizing hormone/choriogonadotropin receptor): ISO PMID:11994539
